Organism: Salvia bowleyana
Source: MapMan bin assignment (PLAZA 5.0)

Genes assigned to this bin (4):
SalBow2G1090, SalBow3G3915, SalBow3G4105, SalBow4G1545

MapMan bin: Vesicle trafficking > post-Golgi trafficking > vesicle tethering > RAB-GTPase activities > E-class RAB GTPase
Identifier: 22.3.4.1.5
Parent bin: Vesicle trafficking > post-Golgi trafficking > vesicle tethering > RAB-GTPase activities
